EMBL GEMs Streptococcus orisratti DSM 15617: Galactose metabolism
Organism: Streptococcus orisratti DSM 15617
4 reactions and 5 genes.
The model file names no subsystems; reactions are grouped by the subsystem or pathway that their identifiers have in BiGG, VMH, KEGG or MetaCyc, so a group may be only a fragment of its pathway.

- H2O + Lactose-6-phosphate → D-Glucose + D-Galactose 6-phosphate in the cytosol. 6-phospho-beta-galactosidase, encoded by lacG.
- D-Galactose 6-phosphate ⇌ D-Tagatose 6-phosphate in the cytosol. Galactose-6-phosphate isomerase, encoded by lacA and lacB.
- Alpha-D-Galactose 1-phosphate + H+ + UTP ⇌ Diphosphate + UDPgalactose in the cytosol. Galactose 1 phosphate uridylyltransferase (EC 2.7.7.64), encoded by galT.
- H2O + Raffinose → D-Galactose + Sucrose in the cytosol. Raffinose galactohydrolase (EC 3.2.1.22), encoded by A3I7_RS0101430.